(R)-mevalonate degradation in Caballeronia pedi

Class: Metabolic intermediate metabolism. Proteins placed by automatic annotation (unreviewed entries).

Sub-pathway: (S)-3-hydroxy-3-methylglutaryl-CoA from (R)-mevalonate
Step 1 of 1: hydroxymethylglutaryl-CoA reductase (EC 1.1.1.88). Genes: AWB80_02605 (A0A158ASJ3)
  (R)-mevalonate + 2 NAD(+) + CoA = (3S)-3-hydroxy-3-methylglutaryl-CoA + 2 NADH + 2 H(+) [RHEA:14833]
